Oxidative phosphorylation - Thermoanaerobacter italicus
KEGG pathway tit00190
Organism: Thermoanaerobacter italicus (Prokaryotes > Bacteria > Clostridia > Thermoanaerobacter)
The steps and any description are KEGG's general ones. This genome's genes are matched to them by orthology.
Class: Metabolism > Energy metabolism

Reactions
  Ubiquinone + NADH + H+ => Ubiquinol + NAD+. Ubiquinone + NADH + H+ + 4 H+ <=> Ubiquinol + NAD+ + 4 H+ (R11945, EC 7.1.1.2). Catalysed by NADH-quinone oxidoreductase subunit E: Thit_0826.

Other genes on the map
  Thit_2152: FAD-dependent pyridine nucleotide-disulfide oxidoreductase [K03885; EC 1.6.5.9]
  Thit_0626: ATP synthase F1, alpha subunit [K02111; EC 7.1.2.2, 7.2.2.1]
  Thit_0628: ATP synthase F1, beta subunit [K02112; EC 7.1.2.2, 7.2.2.1]
  Thit_0627: ATP synthase F1, gamma subunit [K02115]
  Thit_0625: ATP synthase F1, delta subunit [K02113]
  Thit_0629: ATP synthase F1, epsilon subunit [K02114]
  Thit_0622: ATP synthase F0, [K02108]
  Thit_0624: ATP synthase F0, [K02109]
  Thit_0623: ATP synthase F0, [K02110]

Modules complete in this genome
  F-type ATPase, prokaryotes and chloroplasts (M00157)
  V/A-type ATPase, prokaryotes (M00159)
